NAD(+) biosynthesis in Streptomyces taklimakanensis

Class: Cofactor biosynthesis. Proteins placed by automatic annotation (unreviewed entries).

Sub-pathway: iminoaspartate from L-aspartate (oxidase route)
Step 1 of 1: L-aspartate oxidase (EC 1.4.3.16). Genes: F0L17_14965 (A0A6G2BDM3)
  L-aspartate + O2 = iminosuccinate + H2O2 [RHEA:25876]

Sub-pathway: nicotinate D-ribonucleotide from nicotinate
Step 1 of 1: nicotinate phosphoribosyltransferase (EC 6.3.4.21). Genes: F0L17_08820 (A0A6G2BAS1)
  5-phospho-alpha-D-ribose 1-diphosphate + nicotinate + ATP + H2O = nicotinate beta-D-ribonucleotide + ADP + phosphate + diphosphate [RHEA:36163]

Sub-pathway: quinolinate from L-kynurenine
Step 2 of 3: kynureninase (EC 3.7.1.3). Genes: kynU (F0L17_12040, A0A6G2BD53)
  3-hydroxy-L-kynurenine + H2O = 3-hydroxyanthranilate + L-alanine + H(+) [RHEA:25143]
  L-kynurenine + H2O = anthranilate + L-alanine + H(+) [RHEA:16813]

Sub-pathway: quinolinate from iminoaspartate
Step 1 of 1: quinolinate synthase (EC 2.5.1.72). Genes: nadA (F0L17_06090, A0A6G2B9Y5)
  iminosuccinate + dihydroxyacetone phosphate = quinolinate + phosphate + 2 H2O + H(+) [RHEA:25888]

Sub-pathway: nicotinate D-ribonucleotide from quinolinate
Step 1 of 1: nicotinate-nucleotide diphosphorylase (carboxylating) (EC 2.4.2.19). Genes: F0L17_14970 (A0A6G2BE29)
  nicotinate beta-D-ribonucleotide + CO2 + diphosphate = quinolinate + 5-phospho-alpha-D-ribose 1-diphosphate + 2 H(+) [RHEA:12733]

Sub-pathway: deamido-NAD(+) from nicotinate D-ribonucleotide
Step 1 of 1: nicotinate-nucleotide adenylyltransferase (EC 2.7.7.18). Genes: nadD (F0L17_07740, A0A6G2BAD4)
  nicotinate beta-D-ribonucleotide + ATP + H(+) = deamido-NAD(+) + diphosphate [RHEA:22860]

Sub-pathway: NAD(+) from deamido-NAD(+) (L-Gln route)
Step 1 of 1: NAD(+) synthase (glutamine-hydrolyzing) (EC 6.3.5.1). Genes: nadE (F0L17_06410, A0A6G2BA48)
  deamido-NAD(+) + L-glutamine + ATP + H2O = L-glutamate + AMP + diphosphate + NAD(+) + H(+) [RHEA:24384]
